Organism: Oryza sativa ssp. japonica
Source: MapMan bin assignment (PLAZA 5.0)

Patterning factor (1):
- LOC4334634 (protein DEFECTIVE IN EXINE FORMATION 1)

Patterning factor (1):
LOC4350628

Primexine deposition factor (1):
LOC4337923

MapMan bin: Cell wall organisation > sporopollenin > exine wall formation
Identifier: 21.8.3
Parent bin: Cell wall organisation > sporopollenin
Child terms with annotated genes: Cell wall organisation > sporopollenin > exine wall formation > exine patterning factor (DEX1) (1); Cell wall organisation > sporopollenin > exine wall formation > exine patterning factor (NEF1) (1); Cell wall organisation > sporopollenin > exine wall formation > primexine deposition factor (NPU) (1)
